Fusobacterium nucleatum Fn12230

Carbohydrate-active enzymes of this genome, by CAZy family (locus or protein name [GenBank protein]).
Taxonomy ID: 851
Lineage: cellular organisms; Bacteria; Fusobacteriati; Fusobacteriota; Fusobacteriia; Fusobacteriales; Fusobacteriaceae; Fusobacterium
Glycoside Hydrolases (GH) in 6 proteins; GlycosylTransferases (GT) in 27 proteins; Carbohydrate Esterases (CE) in 3 proteins; Carbohydrate-Binding Modules (CBM) in 3 proteins

GH32 (1): HOO60_04710 [QJX50200.1]
GH73 (1): HOO60_02185 [QJX49731.1]
GH77 (1): HOO60_07165 (MalQ) [QJX50669.1]
GH191 (1): HOO60_09170 [QJX51619.1]
GT1 (1): HOO60_02390 [QJX49771.1]
GT2 (4): HOO60_04660 [QJX50190.1]; HOO60_08970 [QJX51013.1]; HOO60_02400 [QJX49773.1]; HOO60_05865 [QJX50419.1]
GT4 (4): HOO60_04685 [QJX50195.1]; HOO60_01430 [QJX49599.1]; HOO60_01440 [QJX49601.1]; HOO60_04680 [QJX50194.1]
GT4+CE4 (1): HOO60_04155 [QJX50093.1]
GT5 (1): HOO60_07190 [QJX50674.1]
GT9 (5): HOO60_04655 [QJX50189.1]; HOO60_08950 [QJX51009.1]; HOO60_06515 [QJX50547.1]; HOO60_08965 [QJX51012.1]; HOO60_08960 [QJX51011.1]
GT19 (1): HOO60_08670 (LpxB) [QJX50957.1]
GT28 (1): HOO60_10190 (MurG) [QJX51234.1]
GT30 (1): HOO60_02060 (TrmB) [QJX49708.1]
GT35 (1): HOO60_07170 [QJX50670.1]
GT51 (2): HOO60_09045 [QJX51027.1]; HOO60_08760 (PbpC) [QJX50975.1]
GT101 (1): HOO60_04650 [QJX50188.1]
GT104 (1): HOO60_07995 (EarP) [QJX50828.1]
GT119 (2): HOO60_06285 (RodA) [QJX50502.1]; HOO60_00220 [QJX49392.1]
GT121 (1): HOO60_04690 [QJX50196.1]
CE9 (1): HOO60_05655 (NagA) [QJX50380.1]
CE11 (1): HOO60_08690 (LpxC) [QJX50961.1]
CBM48+GH13 (2): HOO60_07175 (GlgB) [QJX50671.1]; HOO60_07455 [QJX50726.1]
CBM50+CBM50 (1): HOO60_09285 [QJX51074.1]